HSF1
Organism: Homo sapiens

Predicted complexes listed under this subunit:
- HSF1, HSF2, HSF4 [hu.MAP3]
- HSF1, GRB10, DENND5B [Havugimana2012]